Amino acids and related molecules in Pseudorhodobacter ferrugineus DSM 5888
Subsystem of EMBL GEMs Pseudorhodobacter ferrugineus DSM 5888, a genome-scale metabolic model of Pseudorhodobacter ferrugineus DSM 5888. It holds 11 reactions and 9 genes.
The model file names no subsystems; reactions are grouped by the subsystem or pathway that their identifiers have in BiGG, VMH, KEGG or MetaCyc, so a group may be only a fragment of its pathway.

1. Arginase, EC 3.5.3.1
   L-Arginine + H2O -> Urea + L Ornithine  (cytosol)
   Genes: WP_028914020.1

2. Ornithine carbamoyltransferase, EC 2.1.3.3
   Carbamoyl phosphate + L Ornithine <-> L-Citrulline + H+ + Phosphate  (cytosol)
   Genes: WP_022704460.1

3. Dihydroxy acid dehydratase  2 3 dihydroxy 3 methylpentanoate
   (R)-2,3-Dihydroxy-3-methylpentanoate -> H2O + R 2 Oxo 3 methylpentanoate  (cytosol)
   Genes: WP_022703180.1

4. Isoleucine dehydrogenase, EC 1.4.1.20, 1.4.1.9
   H2O + L-Isoleucine + NAD+ <-> H+ + NADH + Ammonium + R 2 Oxo 3 methylpentanoate  (cytosol)

5. Imidazoleglycerol phosphate dehydratase, EC 4.2.1.19
   D-erythro-1-(Imidazol-4-yl)glycerol 3-phosphate + H+ -> H2O + 3-(Imidazol-4-yl)-2-oxopropyl phosphate  (cytosol)
   Genes: WP_022703076.1

6. Histidinol phosphate transaminase, EC 2.6.1.9
   L-Glutamate + 3-(Imidazol-4-yl)-2-oxopropyl phosphate -> 2-Oxoglutarate + H+ + L-Histidinol phosphate  (cytosol)
   Genes: WP_022703077.1 or WP_022703903.1

7. Tryptophanase  L cysteine, EC 4.4.1.1, 4.4.1.28, 4.4.1.8
   L-Cysteine + H2O -> H+ + Hydrogen sulfide + Ammonium + Pyruvate  (cytosol)
   Genes: WP_028914045.1

8. L methionine R oxide reductase  trdrd
   Reduced thioredoxin + L methionine R oxide -> H2O + L-Methionine + Oxidized thioredoxin  (cytosol)
   Genes: WP_022705556.1

9. L methionine R oxide  H2O2
   Hydrogen peroxide + L-Methionine -> H2O + L methionine R oxide  (cytosol)
   Genes: WP_022705556.1

10. L methionine S oxide reductase  H2O2
   Hydrogen peroxide + L-Methionine -> H2O + L Methionine S oxide  (cytosol)
   Genes: WP_081647624.1

11. L methionine S oxide reductase  trdrd, EC 1.8.4.13, 1.8.4.14
   Reduced thioredoxin + L Methionine S oxide -> H2O + L-Methionine + Oxidized thioredoxin  (cytosol)
   Genes: WP_081647624.1